Organism: Penicillium italicum. Proteins placed by automatic annotation (unreviewed entries).

Other members. Genes: PITC_077540 (A0A0A2KX35)

Pathway: S-adenosylmethioninamine biosynthesis (amine and polyamine biosynthesis) in Penicillium italicum.
